Fatty Acid Metabolism in Sporolactobacillus nakayamae ATCC 700379
Subsystem of EMBL GEMs Sporolactobacillus nakayamae ATCC 700379, a genome-scale metabolic model of Sporolactobacillus nakayamae ATCC 700379. It holds 3 reactions.
The model file names no subsystems; reactions are grouped by the subsystem or pathway that their identifiers have in BiGG, VMH, KEGG or MetaCyc, so a group may be only a fragment of its pathway.

- ATP + 8 CoA + 6 FAD + 7 H2O + Hexadecenoate (n-C16:1) + 7 NAD+ => 8 Acetyl-CoA + AMP + 6 FADH2 + 7 H+ + 7 NADH + Diphosphate in the cytosol. FAO11, no gene assigned.
- Decanoate (n-C10:0) + 3 H+ + Malonyl-CoA + 2 NADPH => CO2 + CoA + Dodecanoate (n-C12:0) + H2O + 2 NADP+ in the cytosol. Fatty acid synthase  n C120 (EC 2.3.1.85), no gene assigned.
- 3 H+ + Malonyl-CoA + 2 NADPH + Octadecanoate (n-C18:0) => CO2 + CoA + H2O + 2 NADP+ + Arachidic acid in the cytosol. FAS200, no gene assigned.